S-adenosyl-L-methionine biosynthesis in Atta colombica

Class: Amino-acid biosynthesis. Proteins placed by automatic annotation (unreviewed entries).

Sub-pathway: S-adenosyl-L-methionine from L-methionine
Step 1 of 1: methionine adenosyltransferase (EC 2.5.1.6). Genes: ALC53_06650 (A0A195BEE2)
  L-methionine + ATP + H2O = S-adenosyl-L-methionine + phosphate + diphosphate [RHEA:21080]
